Alginate biosynthesis in Pseudomonas kribbensis

Class: Glycan biosynthesis. Proteins placed by automatic annotation (unreviewed entries).

Member: GDP-mannose 6-dehydrogenase (EC 1.1.1.132). Genes: DLD99_05160 (A0A345RKR3)
  GDP-alpha-D-mannose + 2 NAD(+) + H2O = GDP-alpha-D-mannuronate + 2 NADH + 3 H(+) [RHEA:21728]
Member: mannuronan 5-epimerase (EC 5.1.3.37). Genes: DLD99_05135 (A0A345RKQ8)
  [(1->4)-beta-D-mannuronosyl](n) = [alginate](n) [RHEA:45572]
Other members. Genes: DLD99_05110 (A0A345RKQ3), DLD99_05115 (A0A345RKQ4), DLD99_05120 (A0A345RKQ5), DLD99_05130 (A0A345RKQ7)
